Pathway: Homologous recombination - Propithecus coquereli (Coquerel's sifaka)
KEGG pathway pcoq03440
Organism: Propithecus coquereli (Coquerel's sifaka) (Eukaryotes > Animals > Mammals > Primates)
Genes are placed on KEGG's reference pathway by orthology. The organism may not use every step.
Class: Genetic Information Processing > Replication and repair

Homologous recombination (HR) is essential for the accurate repair of DNA double-strand breaks (DSBs), potentially lethal lesions. HR takes place in the late S-G2 phase of the cell cycle and involves the generation of a single-stranded region of DNA, followed by strand invasion, formation of a Holliday junction, DNA synthesis using the intact strand as a template, branch migration and resolution. It is investigated that RecA/Rad51 family proteins play a central role. The breast cancer susceptibility protein Brca2 and the RecQ helicase BLM (Bloom syndrome mutated) are tumor suppressors that maintain genome integrity, at least in part, through HR.

## Interactions and regulation (reference wiring, genes placed by orthology)
- Key: -> activation, -| inhibition, => induced expression, =| repressed expression, --- binding, -+- dissociation, ..> indirect effect, -/- lost interaction, ... state change.
- RBBP8 --- MRE11
- BRIP1 --- TOPBP1
- BABAM1 --- BABAM2; BRCC3; ABRAXAS1
- BABAM1 is linked to UIMC1 (relation type not given)
- PALB2 --- BRCA2
- SYCP3 -| BRCA2

## Genes
- BRCA2 (105808475): breast cancer type 2 susceptibility protein [K08775]
- POLD1 (105809333): DNA polymerase delta catalytic subunit [K02327; EC 2.7.7.7]
- NBN (105809705): nibrin [K10867]
- RAD54B (105809726): DNA repair and recombination protein RAD54B isoform X1 [K10877; EC 5.6.2.-]
- BLM (105809887): Bloom syndrome protein isoform X1 [K10901; EC 5.6.2.4]
- TOP3B (105810210): DNA topoisomerase 3-beta-1 isoform X1 [K03165; EC 5.6.2.1]
- PALB2 (105810922): partner and localizer of BRCA2 isoform X1 [K10897]
- POLD3 (105811401): DNA polymerase delta subunit 3 isoform X1 [K03504]
- RPA2 (105811737): replication protein A 32 kDa subunit [K10739]
- POLD2 (105812475): DNA polymerase delta subunit 2 [K02328]
- XRCC3 (105812613): DNA repair protein XRCC3 [K10880]
- ABRAXAS1 (105812711): BRCA1-A complex subunit Abraxas [K20774]
- RAD52 (105812911): DNA repair protein RAD52 homolog isoform X1 [K10873]
- RPA3 (105812924): replication protein A 14 kDa subunit [K10740]
- BRIP1 (105813634): LOW QUALITY PROTEIN: Fanconi anemia group J protein [K15362; EC 5.6.2.3]
- RAD51C (105813640): DNA repair protein RAD51 homolog 3 [K10870]
- RAD51D (105813867): DNA repair protein RAD51 homolog 4 isoform X1 [K10871]
- RAD54L (105814074): DNA repair and recombination protein RAD54-like [K10875; EC 5.6.2.-]
- RAD51 (105814226): DNA repair protein RAD51 homolog 1 [K04482]
- SSBP1 (105814708): single-stranded DNA-binding protein, mitochondrial [K03111]
- RPA4 (105814895): replication protein A 30 kDa subunit [K10741]
- SYCP3 (105815132): synaptonemal complex protein 3 [K19528]
- BARD1 (105816137): BRCA1-associated RING domain protein 1 isoform X1 [K10683]
- RBBP8 (105816648): DNA endonuclease RBBP8 [K20773; EC 3.1.-.-]
- BABAM2 (105816873): BRCA1-A complex subunit BRE [K12173]
- RPA1 (105817355): replication protein A 70 kDa DNA-binding subunit [K07466]
- BABAM1 (105818187): BRISC and BRCA1-A complex member 1 [K20776]
- RAD51B (105819922): DNA repair protein RAD51 homolog 2 [K10869]
- ATM (105822182): LOW QUALITY PROTEIN: serine-protein kinase ATM [K04728; EC 2.7.11.1]
- MRE11 (105822960): double-strand break repair protein MRE11A [K10865]
- UIMC1 (105823512): BRCA1-A complex subunit RAP80 isoform X1 [K20775]
- BRCC3 (105824212): lys-63-specific deubiquitinase BRCC36 [K11864; EC 3.4.19.-]
- XRCC2 (105824571): DNA repair protein XRCC2 [K10879]
- EME1 (105824779): crossover junction endonuclease EME1 isoform X1 [K10882; EC 3.1.22.-]
- 105825161: DNA-repair protein XRCC2 [K10879]
- TOPBP1 (105825521): DNA topoisomerase 2-binding protein 1 [K10728]
- TOP3A (105826964): DNA topoisomerase 3-alpha [K03165; EC 5.6.2.1]
- POLD4 (105827273): DNA polymerase delta subunit 4 [K03505]
- MUS81 (105827352): crossover junction endonuclease MUS81 [K08991; EC 3.1.22.-]
